# Carbon fixation in photosynthetic organisms - Pseudomonas iranensis
KEGG pathway pie00710
Organism: Pseudomonas iranensis (Prokaryotes > Bacteria > other Gammaproteobacteria > Pseudomonas)
Genes are placed on KEGG's reference pathway by orthology. The organism may not use every step.
Only part of this genome's gene assignments is listed here.
Class: Metabolism > Energy metabolism

Reductive pentose phosphate cycle (Calvin cycle) (module M00165, partly present):
1. CO2 + D-Ribulose 1,5-bisphosphate => 3-Phospho-D-glycerate. Reaction R00024.
2. 3-Phospho-D-glycerate => 3-Phospho-D-glyceroyl phosphate. ATP + 3-Phospho-D-glycerate <=> ADP + 3-Phospho-D-glyceroyl phosphate (R01512, EC 2.7.2.3). Catalysed by phosphoglycerate kinase: HU724_026270.
3. 3-Phospho-D-glyceroyl phosphate => D-Glyceraldehyde 3-phosphate. D-Glyceraldehyde 3-phosphate + Orthophosphate + NAD+ <=> 3-Phospho-D-glyceroyl phosphate + NADH + H+ (R01061, EC 1.2.1.12). Catalysed by glyceraldehyde 3-phosphate dehydrogenase (phosphorylating): HU724_019440, gap (HU724_021830).
4. D-Glyceraldehyde 3-phosphate <=> Glycerone phosphate (R01015, EC 5.3.1.1). Catalysed by triosephosphate isomerase (TIM): tpiA (HU724_004765).
5. D-Glyceraldehyde 3-phosphate + Glycerone phosphate => D-Fructose 1,6-bisphosphate. D-Fructose 1,6-bisphosphate <=> Glycerone phosphate + D-Glyceraldehyde 3-phosphate (R01068, EC 4.1.2.13). Catalysed by fructose-bisphosphate aldolase, class II: fba (HU724_026255).
6. D-Fructose 1,6-bisphosphate => D-Fructose 6-phosphate. D-Fructose 1,6-bisphosphate + H2O <=> D-Fructose 6-phosphate + Orthophosphate (R00762, EC 3.1.3.11). Catalysed by fructose-1,6-bisphosphatase I: HU724_002650.
7. D-Fructose 6-phosphate + D-Glyceraldehyde 3-phosphate <=> D-Erythrose 4-phosphate + D-Xylulose 5-phosphate (R01067, EC 2.2.1.1). Catalysed by transketolase: HU724_012490, HU724_012495, tkt (HU724_026280).
8. D-Erythrose 4-phosphate + Glycerone phosphate => Sedoheptulose 1,7-bisphosphate. Sedoheptulose 1,7-bisphosphate <=> Glycerone phosphate + D-Erythrose 4-phosphate (R01829, EC 4.1.2.13). Catalysed by fructose-bisphosphate aldolase, class II: fba.
9. From the product of step 7: D-Erythrose 4-phosphate + D-Fructose 6-phosphate => Sedoheptulose 7-phosphate + D-Glyceraldehyde 3-phosphate. Sedoheptulose 7-phosphate + D-Glyceraldehyde 3-phosphate <=> D-Erythrose 4-phosphate + D-Fructose 6-phosphate (R08575, EC 2.2.1.2). Catalysed by transaldolase: tal (HU724_019350).
10. From the product of step 8: Sedoheptulose 1,7-bisphosphate => Sedoheptulose 7-phosphate. Reaction R01845.
11. Sedoheptulose 7-phosphate + D-Glyceraldehyde 3-phosphate <=> D-Ribose 5-phosphate + D-Xylulose 5-phosphate (R01641, EC 2.2.1.1). Catalysed by transketolase: HU724_012490, HU724_012495, tkt.
12. D-Ribose 5-phosphate <=> D-Ribulose 5-phosphate (R01056, EC 5.3.1.6). Catalysed by ribose 5-phosphate isomerase A: rpiA (HU724_026840).
13. From the product of step 11: D-Xylulose 5-phosphate => D-Ribulose 5-phosphate. D-Ribulose 5-phosphate <=> D-Xylulose 5-phosphate (R01529, EC 5.1.3.1). Catalysed by ribulose-phosphate 3-epimerase: rpe (HU724_025585).
14. D-Ribulose 5-phosphate => D-Ribulose 1,5-bisphosphate. Reaction R01523.

C4-dicarboxylic acid cycle, phosphoenolpyruvate carboxykinase type (module M00170, partly present):
1. Phosphoenolpyruvate => Oxaloacetate. Orthophosphate + Oxaloacetate <=> H2O + Phosphoenolpyruvate + CO2 (R00345, EC 4.1.1.31). Catalysed by phosphoenolpyruvate carboxylase: ppc (HU724_006190).
2. Oxaloacetate <=> L-Aspartate. Reaction R00355.
3. L-Aspartate <=> Oxaloacetate. Reaction R00355.
4. Oxaloacetate => Phosphoenolpyruvate. ATP + Oxaloacetate <=> ADP + Phosphoenolpyruvate + CO2 (R00341, EC 4.1.1.49). Catalysed by phosphoenolpyruvate carboxykinase (ATP): HU724_002225.

Further reactions:
- (S)-Malate <=> Pyruvate + CO2. (S)-Malate + NADP+ <=> Pyruvate + CO2 + NADPH + H+ (R00216, EC 1.1.1.40). Catalysed by malate dehydrogenase (oxaloacetate-decarboxylating)(NADP+): HU724_002880.
